Pathway: Chloroalkane and chloroalkene degradation - Lentisphaerae bacterium WC36
KEGG pathway lbac00625
Organism: Lentisphaerae bacterium WC36 (Prokaryotes > Bacteria > Lentisphaerota > unclassified Lentisphaerota)
Derived from the reference map by orthology, which does not show that the pathway is active here.
Only part of this genome's gene assignments is listed here.
Class: Metabolism > Xenobiotics biodegradation and metabolism

Reactions:
trans-3-Chloro-2-propene-1-ol => trans-3-Chloroallyl aldehyde. trans-3-Chloro-2-propene-1-ol + NAD+ <=> trans-3-Chloroallyl aldehyde + NADH + H+ (R05233, EC 1.1.1.1). Catalysed by acetaldehyde dehydrogenase / alcohol dehydrogenase: adhE (LJT99_07495).
cis-3-Chloro-2-propene-1-ol => cis-3-Chloroallyl aldehyde. cis-3-Chloro-2-propene-1-ol + NAD+ <=> cis-3-Chloroallyl aldehyde + NADH + H+ (R05234, EC 1.1.1.1). Catalysed by acetaldehyde dehydrogenase / alcohol dehydrogenase: adhE.
